Organism: Lachnellula occidentalis. Proteins placed by automatic annotation (unreviewed entries).

Sub-pathway: nicotinate D-ribonucleotide from nicotinate
Step 1 of 1: nicotinate phosphoribosyltransferase (EC 6.3.4.21). Genes: NPT1 (LOCC1_G002012, A0A8H8S4M2)
  5-phospho-alpha-D-ribose 1-diphosphate + nicotinate + ATP + H2O = nicotinate beta-D-ribonucleotide + ADP + phosphate + diphosphate [RHEA:36163]

Sub-pathway: quinolinate from L-kynurenine
Step 1 of 3: kynurenine 3-monooxygenase (EC 1.14.13.9). Genes: nic-3 (LOCC1_G004857, A0A8H8UDQ3)
  L-kynurenine + NADPH + O2 + H(+) = 3-hydroxy-L-kynurenine + NADP(+) + H2O [RHEA:20545]
Step 2 of 3: kynureninase (EC 3.7.1.3). Genes: kyn-2 (LOCC1_G001086, A0A8H8UK14)
  L-kynurenine + H2O = anthranilate + L-alanine + H(+) [RHEA:16813]
  3-hydroxy-L-kynurenine + H2O = 3-hydroxyanthranilate + L-alanine + H(+) [RHEA:25143]
Step 2 of 3: kynureninase (EC 3.7.1.3). Genes: bna5 (LOCC1_G002111, A0A8H8S4P7)
  3-hydroxy-L-kynurenine + H2O = 3-hydroxyanthranilate + L-alanine + H(+) [RHEA:25143]
  L-kynurenine + H2O = anthranilate + L-alanine + H(+) [RHEA:16813]
Step 3 of 3: 3-hydroxyanthranilate 3,4-dioxygenase (EC 1.13.11.6). Genes: bna1 (LOCC1_G006944, A0A8H8RH49)
  3-hydroxyanthranilate + O2 = (2Z,4Z)-2-amino-3-carboxymuconate 6-semialdehyde [RHEA:17953]

Sub-pathway: nicotinate D-ribonucleotide from quinolinate
Step 1 of 1: nicotinate-nucleotide diphosphorylase (carboxylating) (EC 2.4.2.19). Genes: BNA6 (LOCC1_G002019, A0A8H8UJE7)
  nicotinate beta-D-ribonucleotide + CO2 + diphosphate = quinolinate + 5-phospho-alpha-D-ribose 1-diphosphate + 2 H(+) [RHEA:12733]

Pathway: NAD(+) biosynthesis (cofactor biosynthesis) in Lachnellula occidentalis.
